LPS core biosynthesis in Paenirhizobium daejeonense

Class: Bacterial outer membrane biogenesis. Proteins placed by automatic annotation (unreviewed entries).

Member: lipid IVA 3-deoxy-D-manno-octulosonic acid transferase (EC 2.4.99.12). Genes: G6N76_08325 (A0A6M1S3C4)
  lipid IVA (E. coli) + CMP-3-deoxy-beta-D-manno-octulosonate = alpha-Kdo-(2->6)-lipid IVA (E. coli) + CMP + H(+) [RHEA:28066]
